Methionine and cysteine metabolism in Staphylococcus aureus ST228 18412
Subsystem of AGORA2 Staphylococcus aureus ST228 18412, a genome-scale metabolic model of Staphylococcus aureus ST228 18412, version 2.01. It holds 19 reactions and 20 genes.

1. Methyltransferase, EC 2.1.1.-
   5 Methyltetrahydropteroyltri L glutamate + S-Adenosyl-L-homocysteine + proton ⇌ S-Adenosyl-L-methionine + Tetrahydropteroyltri L glutamate  (cytosol)
   Genes: Staphylococcus_aureus_ST228_18412__.RAST.CDS.326
   MetaNetX MNXR29256

2. S-adenosylhomocysteine nucleosidase reversible, EC 3.2.2.9
   S-Adenosyl-L-homocysteine + Water ⇌ Adenine + S-Ribosyl-L-homocysteine  (cytosol)
   Genes: Staphylococcus_aureus_ST228_18412__.RAST.CDS.1474 and Staphylococcus_aureus_ST228_18412__.RAST.CDS.1474
   MetaNetX MNXR579

3. S-ribosylhomocysteine cleavage enzyme, EC 4.4.1.21
   S-Ribosyl-L-homocysteine → 4,5-dihydroxy-2,3-pentanedione + L-homocysteine  (cytosol)
   Genes: Staphylococcus_aureus_ST228_18412__.RAST.CDS.1980
   MetaNetX MNXR4623

4. Cystathionine Beta-Synthase, EC 4.2.1.22
   L-homocysteine + L-serine → L-cystathionine + Water  (cytosol)
   Genes: 1075082.3.406_8.peg or 1075082.3.461_5.peg
   Rhea 10115; KEGG R01290; MetaNetX MNXR97019

5. Cystathionine G-Lyase, EC 4.4.1.1
   L-cystathionine + Water → 2-Oxobutanoate + L-cysteine + Ammonium  (cytosol)
   Genes: Staphylococcus_aureus_ST228_18412__.RAST.CDS.410
   Rhea 14008; KEGG R01001; MetaNetX MNXR97012

6. O-succinylhomoserine lyase (elimination), reversible, EC 4.2.99.9
   Water + O-Succinyl-L-homoserine ⇌ 2-Oxobutanoate + proton + Ammonium + Succinate  (cytosol)
   Genes: Staphylococcus_aureus_ST228_18412__.RAST.CDS.329
   MetaNetX MNXR84197

7. O-succinylhomoserine lyase reversible, EC 4.2.99.9
   L-cysteine + O-Succinyl-L-homoserine ⇌ L-cystathionine + proton + Succinate  (cytosol)
   Genes: Staphylococcus_aureus_ST228_18412__.RAST.CDS.329
   MetaNetX MNXR15065

8. cystathionine b-lyase, EC 4.4.1.8
   L-cystathionine + Water → L-homocysteine + Ammonium + Pyruvate  (cytosol)
   Genes: Staphylococcus_aureus_ST228_18412__.RAST.CDS.328
   MetaNetX MNXR93712

9. Methionine Synthase, EC 2.1.1.13
   5-Methyltetrahydrofolate + L-homocysteine → proton + L-methionine + 5,6,7,8-Tetrahydrofolate  (cytosol)
   Rhea 11175; KEGG R00946; MetaNetX MNXR101481

10. Methionine Adenosyltransferase, EC 2.5.1.6
   ATP + Water + L-methionine → S-Adenosyl-L-methionine + hydrogenphosphate + Diphosphate  (cytosol)
   Genes: Staphylococcus_aureus_ST228_18412__.RAST.CDS.1661
   Rhea 21083; KEGG R00177; MetaNetX MNXR101407

11. L-methionine-S-oxide reductase, reversible, EC 1.8.4.13, 1.8.4.14
   L-Methionine Sulfoxide + Reduced thioredoxin ⇌ Water + L-methionine + Oxidized thioredoxin  (cytosol)
   Genes: Staphylococcus_aureus_ST228_18412__.RAST.CDS.1298 or Staphylococcus_aureus_ST228_18412__.RAST.CDS.2522
   MetaNetX MNXR83306

12. cysteine synthase (Thiosulfate), EC 2.5.1.47
   O-Acetyl-L-serine + Reduced thioredoxin + thiosulfate(2-) ⇌ Acetate + L-cysteine + proton + Sulfite + Oxidized thioredoxin  (cytosol)
   Genes: Staphylococcus_aureus_ST228_18412__.RAST.CDS.463 or Staphylococcus_aureus_ST228_18412__.RAST.CDS.86
   MetaNetX MNXR82091

13. Cysteine Desulfhydrase, EC 4.4.1.1
   L-cysteine + Water → Hydrogen sulfide + Ammonium + Pyruvate  (cytosol)
   Genes: Staphylococcus_aureus_ST228_18412__.RAST.CDS.410 or Staphylococcus_aureus_ST228_18412__.RAST.CDS.328
   MetaNetX MNXR82085

14. cysteine synthase, EC 2.5.1.47
   O-Acetyl-L-serine + Hydrogen sulfide → Acetate + L-cysteine + proton  (cytosol)
   Genes: 1075082.3.406_8.peg or 1075082.3.461_5.peg
   MetaNetX MNXR30965

15. O-Acetyl-L-homoserine succinate-lyase (adding cysteine), EC 2.5.1.48
   O-Acetyl-L-homoserine + L-cysteine → Acetate + L-cystathionine + proton  (cytosol)
   Genes: 1075082.3.326.peg
   MetaNetX MNXR79604

16. 5 methyltetrahydropteroyltriglutamate homocysteine S methyltransferase, EC 2.1.1.14
   5 Methyltetrahydropteroyltri L glutamate + L-homocysteine → L-methionine + Tetrahydropteroyltri L glutamate  (cytosol)
   Genes: 1075082.3.323_18.peg
   MetaNetX MNXR7613

17. homoserine O-trans-acetylase, EC 2.3.1.31
   Acetyl-CoA + L-homoserine ⇌ O-Acetyl-L-homoserine + Coenzyme A  (cytosol)
   Genes: 1075082.3.12.peg
   MetaNetX MNXR3046

18. Serine acetyltransferase (EC 2.3.1.30)
   Acetyl-CoA + L-serine → O-Acetyl-L-serine + Coenzyme A  (cytosol)
   Genes: 1075082.3.1265_3.peg or 1075082.3.477_1.peg
   MetaNetX MNXR4808

19. L-Serine Ammonia-Lyase Ec:4.3.1.17
   L-serine → Ammonium + Pyruvate  (cytosol)
   Genes: Staphylococcus_aureus_ST228_18412__.RAST.CDS.2382 and Staphylococcus_aureus_ST228_18412__.RAST.CDS.2381
   MetaNetX MNXR84190